A KEGG organism pathway
Organism: Pseudorhodoplanes sinuspersici (Prokaryotes > Bacteria > Alphaproteobacteria > Pseudorhodoplanes)
Genes are placed on KEGG's reference pathway by orthology. The organism may not use every step.

## Reaction sequence 1 (genes listed for only part of it)
1. GTP => 2,5-Diamino-6-(5-phospho-D-ribosylamino)pyrimidin-4(3H)-one. GTP + 4 H2O <=> Formate + 2,5-Diamino-6-(5-phospho-D-ribosylamino)pyrimidin-4(3H)-one + 2 Orthophosphate (R00425, EC 3.5.4.25). Catalysed by 3,4-dihydroxy 2-butanone 4-phosphate synthase / GTP cyclohydrolase II: CAK95_15880.
2. 2,5-Diamino-6-(5-phospho-D-ribosylamino)pyrimidin-4(3H)-one => 5-Amino-6-(5'-phosphoribosylamino)uracil. 2,5-Diamino-6-(5-phospho-D-ribosylamino)pyrimidin-4(3H)-one + H2O <=> 5-Amino-6-(5'-phosphoribosylamino)uracil + Ammonia (R03459, EC 3.5.4.26). Catalysed by diaminohydroxyphosphoribosylaminopyrimidine deaminase / 5-amino-6-(5-phosphoribosylamino)uracil reductase: CAK95_22410.
3. 5-Amino-6-(5'-phosphoribosylamino)uracil => 5-Amino-6-(5'-phospho-D-ribitylamino)uracil. 5-Amino-6-(5'-phospho-D-ribitylamino)uracil + NADP+ <=> 5-Amino-6-(5'-phosphoribosylamino)uracil + NADPH + H+ (R03458, EC 1.1.1.193). Catalysed by diaminohydroxyphosphoribosylaminopyrimidine deaminase / 5-amino-6-(5-phosphoribosylamino)uracil reductase: CAK95_22410.
4. 5-Amino-6-(5'-phospho-D-ribitylamino)uracil => 5-Amino-6-(1-D-ribitylamino)uracil. Reaction R07280. No gene is listed for this step.
5. New starting compound: D-Ribulose 5-phosphate => L-3,4-Dihydroxybutan-2-one 4-phosphate. D-Ribulose 5-phosphate <=> L-3,4-Dihydroxybutan-2-one 4-phosphate + Formate (R07281, EC 4.1.99.12). Catalysed by 3,4-dihydroxy 2-butanone 4-phosphate synthase / GTP cyclohydrolase II: CAK95_15880.
6. 5-Amino-6-(1-D-ribitylamino)uracil + L-3,4-Dihydroxybutan-2-one 4-phosphate => 6,7-Dimethyl-8-(D-ribityl)lumazine. 5-Amino-6-(1-D-ribitylamino)uracil + L-3,4-Dihydroxybutan-2-one 4-phosphate <=> 6,7-Dimethyl-8-(D-ribityl)lumazine + 2 H2O + Orthophosphate (R04457, EC 2.5.1.78). Catalysed by 6,7-dimethyl-8-ribityllumazine synthase: CAK95_22420.
7. 6,7-Dimethyl-8-(D-ribityl)lumazine => Riboflavin. 2 6,7-Dimethyl-8-(D-ribityl)lumazine <=> Riboflavin + 5-Amino-6-(1-D-ribitylamino)uracil (R00066, EC 2.5.1.9). Catalysed by riboflavin synthase: CAK95_22415.
8. Riboflavin => FMN. ATP + Riboflavin <=> ADP + FMN (R00549, EC 2.7.1.26). Catalysed by riboflavin kinase / FMN adenylyltransferase: CAK95_13280.
9. FMN => FAD. ATP + FMN <=> Diphosphate + FAD (R00161, EC 2.7.7.2). Catalysed by riboflavin kinase / FMN adenylyltransferase: CAK95_13280.

## Further reactions
  Dimethylallyl phosphate + Reduced FMN => Prenylated FMNH2. Dimethylallyl phosphate + Reduced FMN <=> Prenylated FMNH2 + Orthophosphate (R11225, EC 2.5.1.129). Catalysed by flavin prenyltransferase: CAK95_15040.
  FMN => Reduced FMN. Reduced FMN + NADP+ <=> FMN + NADPH + H+ (R05706, EC 1.5.1.38). Catalysed by FMN reductase: CAK95_02125, CAK95_28755.

## Compounds on the reference map, across all species
FAD; GTP; FMN; D-Ribulose 5-phosphate; Dimethylallyl diphosphate; Riboflavin; Ribitol; Reduced riboflavin; 5-Amino-6-(5'-phosphoribosylamino)uracil; 2,5-Diamino-6-(5-phospho-D-ribosylamino)pyrimidin-4(3H)-one; FADH2; Prenol; Lumichrome; Reduced FMN; Dimethylbenzimidazole; 6,7-Dimethyl-8-(D-ribityl)lumazine; 5-Amino-6-(5'-phospho-D-ribitylamino)uracil; 5-Amino-6-(1-D-ribitylamino)uracil; 7-Hydroxy-6-methyl-8-ribityllumazine; L-3,4-Dihydroxybutan-2-one 4-phosphate; 2-Amino-5-formylamino-6-(5-phospho-D-ribosylamino)pyrimidin-4(3H)-one; 2,5-Diamino-6-(5-phospho-D-ribitylamino)pyrimidin-4(3H)-one; Dimethylallyl phosphate; Prenylated FMNH2

The pathway described above: Riboflavin metabolism - Pseudorhodoplanes sinuspersici
KEGG pathway psin00740
Class: Metabolism > Metabolism of cofactors and vitamins

## Related pathways
  Pentose phosphate pathway; Pentose and glucuronate interconversions; Purine metabolism; Porphyrin metabolism; Terpenoid backbone biosynthesis
